Metabacillus sp. HB246100

Carbohydrate-active enzymes of this genome, by CAZy family (locus or protein name [GenBank protein]).
Taxonomy ID: 3402156
Lineage: cellular organisms; Bacteria; Bacillati; Bacillota; Bacilli; Caryophanales; Bacillaceae; Metabacillus; unclassified Metabacillus
Glycoside Hydrolases (GH) in 21 proteins; GlycosylTransferases (GT) in 29 proteins; Polysaccharide Lyases (PL) in 3 proteins; Carbohydrate Esterases (CE) in 5 proteins; Carbohydrate-Binding Modules (CBM) in 21 proteins

GH1
  ACNRWW_04545 [XQY92692.1]
  ACNRWW_19905 [XQY91724.1]
GH2
  ACNRWW_03765 [XQY92551.1]
GH13
  ACNRWW_04910 [XQY92763.1]
  ACNRWW_02595 (TreC) [XQY92351.1]
  ACNRWW_20315 (TreC) [XQY91799.1]
  ACNRWW_06005 [XQY92967.1]
GH13+GH13
  ACNRWW_07115 (PulA) [XQY93156.1]
GH14+CBM20
  ACNRWW_19985 [XQY91738.1]
GH16
  ACNRWW_04540 [XQY92691.1]
  ACNRWW_06470 [XQY93036.1]
GH16+CBM4+CBM4+CBM4+CBM4
  ACNRWW_04565 [XQY92696.1]
GH23
  ACNRWW_05205 [XQY93850.1]
GH25
  ACNRWW_02645 [XQY92360.1]
GH30
  ACNRWW_04555 [XQY92694.1]
GH31
  ACNRWW_05640 [XQY92899.1]
GH36
  ACNRWW_03770 [XQY92552.1]
GH161
  ACNRWW_04550 [XQY92693.1]
GT1
  ACNRWW_01995 [XQY92239.1]
GT2
  ACNRWW_02970 [XQY92423.1]
  ACNRWW_04350 [XQY92660.1]
  ACNRWW_06810 (fragment) [XQY93102.1]
  ACNRWW_06380 [XQY93019.1]
  ACNRWW_18905 (TuaG) [XQY91536.1]
  ACNRWW_06800 [XQY93100.1]
  ACNRWW_17125 [XQY93945.1]
  ACNRWW_07405 [XQY93212.1]
GT4
  ACNRWW_16355 [XQY91079.1]
  ACNRWW_14375 [XQY90707.1]
  ACNRWW_12620 (BshA) [XQY90380.1]
  ACNRWW_18915 [XQY91538.1]
  ACNRWW_18900 [XQY91535.1]
GT5
  ACNRWW_16600 (GlgA) [XQY91127.1]
GT28
  ACNRWW_12305 [XQY90320.1]
  ACNRWW_08460 (MurG) [XQY93413.1]
GT35
  ACNRWW_16595 [XQY91126.1]
GT51
  ACNRWW_16010 [XQY91016.1]
  ACNRWW_12555 [XQY90367.1]
  ACNRWW_17235 [XQY93946.1]
  ACNRWW_20015 [XQY91744.1]
  ACNRWW_04575 [XQY92698.1]
GT119
  ACNRWW_08210 [XQY93366.1]
  ACNRWW_08455 (SpovE) [XQY93412.1]
  ACNRWW_06655 [XQY93071.1]
  ACNRWW_05240 [XQY92824.1]
GTnc
  ACNRWW_18925 [XQY91540.1]
GTnc+GTnc
  ACNRWW_04360 [XQY92662.1]
PL15
  ACNRWW_16825 [XQY91146.1]
PL39+CBM32
  ACNRWW_10655 [XQY90012.1]
CE4
  ACNRWW_00925 (PdaB) [XQY92075.1]
  ACNRWW_09215 [XQY93559.1]
  ACNRWW_02715 (PdaA) [XQY92374.1]
CE9
  ACNRWW_04685 (NagA) [XQY92719.1]
CE14
  ACNRWW_12625 (Bshb1) [XQY90381.1]
CBM32+PL44+CBM96+CBM96
  ACNRWW_10625 [XQY90006.1]
CBM48+GH13
  ACNRWW_16615 (GlgB) [XQY91129.1]
CBM50
  ACNRWW_10240 [XQY93748.1]
  ACNRWW_15100 (SafA) [XQY90843.1]
  ACNRWW_07645 [XQY93257.1]
  ACNRWW_11770 [XQY90222.1]
  ACNRWW_07355 [XQY93203.1]
  ACNRWW_20890 [XQY91902.1]
  ACNRWW_12930 [XQY90437.1]
  ACNRWW_15330 (SpoviD) [XQY90886.1]
CBM50+CBM50
  ACNRWW_12960 [XQY90443.1]
  ACNRWW_16915 [XQY91164.1]
CBM50+CBM50+CBM50
  ACNRWW_11915 [XQY90248.1]
CBM50+CBM50+CBM50+CBM50+CBM50+CBM50+CBM50
  ACNRWW_17970 [XQY91361.1]
CBM50+CBM50+GH18
  ACNRWW_00115 [XQY91941.1]
CBM68+CBM48+GH13
  ACNRWW_16170 (PulA) [XQY91044.1]